Organism: Sandaracinus amylolyticus. Proteins placed by automatic annotation (unreviewed entries).

Sub-pathway: 5-aminolevulinate from L-glutamyl-tRNA(Glu)
Step 1 of 2: glutamyl-tRNA reductase (EC 1.2.1.70). Genes: hemA (DB32_006180, A0A0F6W6W6)
  (S)-4-amino-5-oxopentanoate + tRNA(Glu) + NADP(+) = L-glutamyl-tRNA(Glu) + NADPH + H(+) [RHEA:12344]
Step 2 of 2: glutamate-1-semialdehyde 2,1-aminomutase (EC 5.4.3.8). Genes: hemL (DB32_004470, A0A0F6W4V1)
  (S)-4-amino-5-oxopentanoate = 5-aminolevulinate [RHEA:14265]

Sub-pathway: coproporphyrinogen-III from 5-aminolevulinate
Step 1 of 4: porphobilinogen synthase (EC 4.2.1.24). Genes: DB32_004494 (A0A0F6YIT3)
  2 5-aminolevulinate = porphobilinogen + 2 H2O + H(+) [RHEA:24064]
Step 2 of 4: hydroxymethylbilane synthase (EC 2.5.1.61). Genes: hemC (DB32_006177, A0A0F6YL16)
  4 porphobilinogen + H2O = hydroxymethylbilane + 4 NH4(+) [RHEA:13185]

Sub-pathway: protoporphyrin-IX from protoporphyrinogen-IX
Step 1 of 1. Genes: DB32_004715 (A0A0F6YKT0)
  protoporphyrinogen IX + 3 A = protoporphyrin IX + 3 AH2 [RHEA:62000]

Not placed at a step:
Other members. Genes: DB32_002929 (A0A0F6W2I4)

Pathway: protoporphyrin-IX biosynthesis (porphyrin-containing compound metabolism) in Sandaracinus amylolyticus.
